Organism: Psilocybe cyanescens. Proteins placed by automatic annotation (unreviewed entries).

Sub-pathway: glycerone phosphate from glycerol (oxidative route)
Step 2 of 2: glycerone kinase (EC 2.7.1.29); triokinase (EC 2.7.1.28). Genes: CVT25_009755 (A0A409VU06), CVT25_014159 (A0A409XUM1)
  dihydroxyacetone + ATP = dihydroxyacetone phosphate + ADP + H(+) [RHEA:15773]
  D-glyceraldehyde + ATP = D-glyceraldehyde 3-phosphate + ADP + H(+) [RHEA:13941]

Pathway: glycerol fermentation (polyol metabolism) in Psilocybe cyanescens.
